# Pentose phosphate pathway - Solanum stenotomum
KEGG pathway sstn00030
Organism: Solanum stenotomum (Eukaryotes > Plants > Eudicots > Nightshade family)
Projected from a reference pathway through KEGG orthologs, so not all of it need apply to this organism.
Class: Metabolism > Carbohydrate metabolism

The pentose phosphate pathway is a process of glucose turnover that produces NADPH as reducing equivalents and pentoses as essential parts of nucleotides. There are two different phases in the pathway. One is irreversible oxidative phase in which glucose-6P is converted to ribulose-5P by oxidative decarboxylation, and NADPH is generated. The other is reversible non-oxidative phase in which phosphorylated sugars are interconverted to generate xylulose-5P, ribulose-5P, and ribose-5P. Phosphoribosyl pyrophosphate (PRPP) formed from ribose-5P is an activated compound used in the biosynthesis of histidine and purine/pyrimidine nucleotides. This pathway map also shows the Entner-Doudoroff pathway where 6-P-gluconate is dehydrated and then cleaved into pyruvate and glyceraldehyde-3P.

[Pentose phosphate pathway (Pentose phosphate cycle) (module M00004, complete in this genome)]
Step 1: beta-D-Glucose 6-phosphate => D-Glucono-1,5-lactone 6-phosphate. beta-D-Glucose 6-phosphate + NADP+ <=> D-Glucono-1,5-lactone 6-phosphate + NADPH + H+ (R02736, EC 1.1.1.363, 1.1.1.49). Catalysed by glucose-6-phosphate 1-dehydrogenase: 125849066, 125867580, 125875958, 125876866. Alternatively: beta-D-Glucose 6-phosphate + NAD+ <=> D-Glucono-1,5-lactone 6-phosphate + NADH + H+ (R10907, EC 1.1.1.363). Catalysed by glucose-6-phosphate 1-dehydrogenase: 125849066, 125867580, 125875958, 125876866.
Step 2: D-Glucono-1,5-lactone 6-phosphate => 6-Phospho-D-gluconate. D-Glucono-1,5-lactone 6-phosphate + H2O <=> 6-Phospho-D-gluconate (R02035, EC 3.1.1.31). Catalysed by 6-phosphogluconolactonase: 125853452, 125859525, 125867000, 125873321, 125876642.
Step 3: 6-Phospho-D-gluconate => D-Ribulose 5-phosphate. 6-Phospho-D-gluconate + NADP+ <=> D-Ribulose 5-phosphate + CO2 + NADPH + H+ (R01528, EC 1.1.1.44). Catalysed by 6-phosphogluconate dehydrogenase: 125856423, 125862032, 125866822. Alternatively: 6-Phospho-D-gluconate + NAD+ <=> D-Ribulose 5-phosphate + CO2 + NADH + H+ (R10221, EC 1.1.1.343). Catalysed by 6-phosphogluconate dehydrogenase: 125856423, 125862032, 125866822.
Step 4: D-Ribulose 5-phosphate <=> D-Xylulose 5-phosphate (R01529, EC 5.1.3.1). Catalysed by ribulose-phosphate 3-epimerase: 125858497, 125868184.
Step 5: From the product of step 3: D-Ribulose 5-phosphate <=> D-Ribose 5-phosphate. D-Ribose 5-phosphate <=> D-Ribulose 5-phosphate (R01056, EC 5.3.1.6). Catalysed by ribose 5-phosphate isomerase A: 125847942, 125857208, 125862194, 125869419.
Step 6: D-Ribose 5-phosphate + D-Xylulose 5-phosphate <=> Sedoheptulose 7-phosphate + D-Glyceraldehyde 3-phosphate. Sedoheptulose 7-phosphate + D-Glyceraldehyde 3-phosphate <=> D-Ribose 5-phosphate + D-Xylulose 5-phosphate (R01641, EC 2.2.1.1). Catalysed by transketolase: 125865231, 125869386.
Step 7: Sedoheptulose 7-phosphate + D-Glyceraldehyde 3-phosphate <=> D-Erythrose 4-phosphate + D-Fructose 6-phosphate (R08575, EC 2.2.1.2). Catalysed by transaldolase: 125844733, 125878447.
Step 8: D-Erythrose 4-phosphate + D-Xylulose 5-phosphate <=> D-Fructose 6-phosphate + D-Glyceraldehyde 3-phosphate. D-Fructose 6-phosphate + D-Glyceraldehyde 3-phosphate <=> D-Erythrose 4-phosphate + D-Xylulose 5-phosphate (R01067, EC 2.2.1.1). Catalysed by transketolase: 125865231, 125869386.
Step 9: D-Fructose 6-phosphate <=> alpha-D-Glucose 6-phosphate. alpha-D-Glucose 6-phosphate <=> D-Fructose 6-phosphate (R13199, EC 5.3.1.9). Catalysed by glucose-6-phosphate isomerase: 125854520, 125866820.
Step 10: alpha-D-Glucose 6-phosphate <=> beta-D-Glucose 6-phosphate (R02739, EC 5.3.1.9). Catalysed by glucose-6-phosphate isomerase: 125854520, 125866820.

[Further reactions]
- D-Fructose 6-phosphate => D-Fructose 1,6-bisphosphate. ATP + D-Fructose 6-phosphate <=> ADP + D-Fructose 1,6-bisphosphate (R00756, EC 2.7.1.11). Catalysed by 6-phosphofructokinase 1: 125841708, 125845035, 125850084, 125850971, 125854843, 125854898, 125856581, 125856900, 125857598, 125861907, 125876988.
- D-Fructose 1,6-bisphosphate <=> D-Glyceraldehyde 3-phosphate. D-Fructose 1,6-bisphosphate <=> Glycerone phosphate + D-Glyceraldehyde 3-phosphate (R01068, EC 4.1.2.13). Catalysed by fructose-bisphosphate aldolase, class I: 125846886, 125848441, 125853703, 125865674, 125867499, 125870261, 125875508.
- D-Ribose 5-phosphate <=> 5-Phospho-alpha-D-ribose 1-diphosphate. ATP + D-Ribose 5-phosphate <=> AMP + 5-Phospho-alpha-D-ribose 1-diphosphate (R01049, EC 2.7.6.1). Catalysed by ribose-phosphate pyrophosphokinase: 125842325, 125865189, 125875071.
- D-Glyceraldehyde 3-phosphate => 3-Phospho-D-glycerate. D-Glyceraldehyde 3-phosphate + NADP+ + H2O <=> 3-Phospho-D-glycerate + NADPH + H+ (R01058, EC 1.2.1.9). Catalysed by glyceraldehyde-3-phosphate dehydrogenase (NADP+): 125875532.
- D-Fructose 6-phosphate <=> D-Fructose 1,6-bisphosphate. Diphosphate + D-Fructose 6-phosphate <=> Orthophosphate + D-Fructose 1,6-bisphosphate (R00764, EC 2.7.1.90). Catalysed by diphosphate-dependent phosphofructokinase: 125846422, 125855194, 125862074, 125877157.
- D-Fructose 1,6-bisphosphate => D-Fructose 6-phosphate. D-Fructose 1,6-bisphosphate + H2O <=> D-Fructose 6-phosphate + Orthophosphate (R00762, EC 3.1.3.11). Catalysed by fructose-1,6-bisphosphatase I: 125842756, 125853156, 125862474, 125864345, 125864346, 125871948.
- alpha-D-Glucose 6-phosphate <=> beta-D-Fructose 6-phosphate (R02740, EC 5.3.1.9). Catalysed by glucose-6-phosphate isomerase: 125854520, 125866820.
- D-Gluconic acid => 6-Phospho-D-gluconate. ATP + D-Gluconic acid <=> ADP + 6-Phospho-D-gluconate (R01737, EC 2.7.1.12). Catalysed by gluconokinase: 125849786, 125851770, 125865772.
- D-Ribose <=> D-Ribose 5-phosphate. ATP + D-Ribose <=> ADP + D-Ribose 5-phosphate (R01051, EC 2.7.1.15). Catalysed by ribokinase: 125876849.
- alpha-D-Ribose 1-phosphate <=> D-Ribose 5-phosphate (R01057, EC 5.4.2.2). Catalysed by phosphoglucomutase: 125854432, 125861007.
- Deoxyribose <=> 2-Deoxy-D-ribose 5-phosphate. 2-Deoxy-D-ribose 5-phosphate + ADP <=> Deoxyribose + ATP (R02750, EC 2.7.1.15). Catalysed by ribokinase: 125876849.

[Compounds on the reference map, across all species]
Pyruvate; D-Glucose; D-Fructose 6-phosphate; D-Ribose 5-phosphate; D-Glyceraldehyde 3-phosphate; 5-Phospho-alpha-D-ribose 1-diphosphate; D-Ribose; 3-Phospho-D-glycerate; D-Glucono-1,5-lactone; D-Ribulose 5-phosphate; 2-Dehydro-3-deoxy-D-gluconate; beta-D-Glucose; D-Xylulose 5-phosphate; D-Gluconic acid; D-Glycerate; D-Erythrose 4-phosphate; 6-Phospho-D-gluconate; D-Fructose 1,6-bisphosphate; D-Glyceraldehyde; alpha-D-Ribose 1-phosphate; 2-Phospho-D-glycerate; alpha-D-Glucose 6-phosphate; 2-Deoxy-D-ribose 1-phosphate; 2-Deoxy-D-ribose 5-phosphate; D-Ribose 1,5-bisphosphate; beta-D-Glucose 6-phosphate; D-Ribulose 1,5-bisphosphate; 6-Phospho-2-dehydro-D-gluconate; D-Glucono-1,5-lactone 6-phosphate; Deoxyribose; Sedoheptulose; 2-Amino-2-deoxy-D-gluconate; 2-Dehydro-3-deoxy-6-phospho-D-gluconate; Sedoheptulose 7-phosphate; D-arabino-Hex-3-ulose 6-phosphate; 2-Keto-D-gluconic acid; D-Glucosaminate-6-phosphate

[Modules complete in this genome]
- Pentose phosphate pathway (Pentose phosphate cycle) (M00004)
- PRPP biosynthesis, ribose-5P => PRPP (M00005)
- Pentose phosphate pathway, oxidative phase, glucose-6P => ribulose-5P (M00006)
- Pentose phosphate pathway, non-oxidative phase, fructose-6P => ribose-5P (M00007)

[Related pathways]
- Glycolysis / Gluconeogenesis; Pentose and glucuronate interconversions; Galactose metabolism; Purine metabolism; Pyrimidine metabolism; Histidine metabolism; Glyoxylate and dicarboxylate metabolism; Vitamin B6 metabolism
